Protein homeostasis > ubiquitin-proteasome system > ubiquitin-fold protein deconjugation > ubiquitin deconjugation > OTU deubiquitinase activities > deubiquitinase (OTU6-12)
Chenopodium quinoa, MapMan bin assignment (MapMan store resource 546)

Identifier: 19.2.3.1.2.5
Parent bin: Protein homeostasis > ubiquitin-proteasome system > ubiquitin-fold protein deconjugation > ubiquitin deconjugation > OTU deubiquitinase activities

Genes assigned to this bin (6):
- aur62003998-ra
- aur62040248-ra
- aur62032530-ra
- aur62001902-ra
- aur62017462-ra
- aur62003910-ra
